A KEGG organism pathway
Organism: Corynebacterium ulcerans 809 (Prokaryotes > Bacteria > Actinomycetota > Corynebacterium)
Derived from the reference map by orthology, which does not show that the pathway is active here.

[Reaction sequence 1]
1. L-Aspartate => 4-Phospho-L-aspartate. ATP + L-Aspartate <=> ADP + 4-Phospho-L-aspartate (R00480, EC 2.7.2.4). Catalysed by aspartate kinase: lysC (CULC809_00222).
2. 4-Phospho-L-aspartate => L-Aspartate 4-semialdehyde. L-Aspartate 4-semialdehyde + Orthophosphate + NADP+ <=> 4-Phospho-L-aspartate + NADPH + H+ (R02291, EC 1.2.1.11). Catalysed by aspartate-semialdehyde dehydrogenase: asd (CULC809_00224).
3. L-Aspartate 4-semialdehyde <=> L-Homoserine. L-Homoserine + NAD+ <=> L-Aspartate 4-semialdehyde + NADH + H+ (R01773, EC 1.1.1.3). Catalysed by homoserine dehydrogenase: hom (CULC809_00879). Alternatively: L-Homoserine + NADP+ <=> L-Aspartate 4-semialdehyde + NADPH + H+ (R01775, EC 1.1.1.3). Catalysed by homoserine dehydrogenase: hom.
4. L-Homoserine => O-Phospho-L-homoserine. ATP + L-Homoserine <=> ADP + O-Phospho-L-homoserine (R01771, EC 2.7.1.39). Catalysed by homoserine kinase: thrB (CULC809_00880).
5. O-Phospho-L-homoserine => L-Threonine. O-Phospho-L-homoserine + H2O <=> L-Threonine + Orthophosphate (R01466, EC 4.2.3.1). Catalysed by threonine synthase: thrC (CULC809_01561).

[Reaction sequence 2]
1. 3-Phospho-D-glycerate <=> 3-Phosphonooxypyruvate. 3-Phospho-D-glycerate + NAD+ <=> 3-Phosphonooxypyruvate + NADH + H+ (R01513, EC 1.1.1.95). Catalysed by D-3-phosphoglycerate dehydrogenase / 2-oxoglutarate reductase: serA (CULC809_00944).
2. 3-Phosphonooxypyruvate <=> O-Phospho-L-serine. O-Phospho-L-serine + 2-Oxoglutarate <=> 3-Phosphonooxypyruvate + L-Glutamate (R04173, EC 2.6.1.52). Catalysed by phosphoserine aminotransferase: serC (CULC809_00648).
3. O-Phospho-L-serine => L-Serine. O-Phospho-L-serine + H2O <=> L-Serine + Orthophosphate (R00582, EC 3.1.3.3). Catalysed by phosphoserine phosphatase: serB (CULC809_01737).

[Reaction sequence 3]
1. Choline => Betaine aldehyde. Choline + Acceptor <=> Betaine aldehyde + Reduced acceptor (R01025, EC 1.1.99.1). Catalysed by choline dehydrogenase: betA (CULC809_01855).
2. Betaine aldehyde => Betaine. Betaine aldehyde + NAD+ + H2O <=> Betaine + NADH + 2 H+ (R02565, EC 1.2.1.8). Catalysed by betaine-aldehyde dehydrogenase: gbsA (CULC809_01853). Alternatively: Betaine aldehyde + NADP+ + H2O <=> Betaine + NADPH + 2 H+ (R02566, EC 1.2.1.8). Catalysed by betaine-aldehyde dehydrogenase: gbsA.

[Reaction sequence 4]
1. Glycine + Lipoylprotein <=> [Protein]-S8-aminomethyldihydrolipoyllysine + CO2 (R03425, EC 1.4.4.2). Catalysed by glycine cleavage system P protein (glycine dehydrogenase): gcvP (CULC809_01539).
2. [Protein]-S8-aminomethyldihydrolipoyllysine + Tetrahydrofolate <=> Dihydrolipoylprotein + 5,10-Methylenetetrahydrofolate + Ammonia (R04125, EC 2.1.2.10). Catalysed by glycine cleavage system T protein (aminomethyltransferase): gcvT (CULC809_01540).
3. Dihydrolipoylprotein => Lipoylprotein. Dihydrolipoylprotein + NAD+ <=> Lipoylprotein + NADH + H+ (R03815, EC 1.8.1.4). Catalysed by dihydrolipoyl dehydrogenase: lpd (CULC809_00283).
4. From the substrate of step 2: Glycine + Tetrahydrofolate => Ammonia + 5,10-Methylenetetrahydrofolate. Glycine + Tetrahydrofolate + NAD+ <=> 5,10-Methylenetetrahydrofolate + Ammonia + CO2 + NADH + H+ (R01221, EC 1.4.1.27). Catalysed by glycine cleavage system P protein (glycine dehydrogenase): gcvP; dihydrolipoyl dehydrogenase: lpd; glycine cleavage system T protein (aminomethyltransferase): gcvT; glycine cleavage system H protein: gcvH (CULC809_01541).

[Further reactions]
- Glycine <=> L-Serine. 5,10-Methylenetetrahydrofolate + Glycine + H2O <=> Tetrahydrofolate + L-Serine (R00945, EC 2.1.2.1). Catalysed by glycine hydroxymethyltransferase: glyA (CULC809_00772).
- L-Serine => Pyruvate. L-Serine <=> Pyruvate + Ammonia (R00220, EC 4.3.1.17, 4.3.1.19). Catalysed by L-serine dehydratase: sdaA1 (CULC809_00413), sdaA2 (CULC809_01259); threonine dehydratase: ilvA (CULC809_01477).
- L-Serine + L-Homocysteine => L-Cystathionine. L-Serine + L-Homocysteine <=> L-Cystathionine + H2O (R01290, EC 4.2.1.22). Catalysed by cystathionine beta-synthase: CULC809_00662.
- L-Threonine => 2-Oxobutanoate. L-Threonine <=> 2-Oxobutanoate + Ammonia (R00996, EC 4.3.1.19). Catalysed by threonine dehydratase: ilvA.
- L-Serine => L-Cysteine. L-Serine + Hydrogen sulfide <=> L-Cysteine + H2O (R00891, EC 4.2.1.22). Catalysed by cystathionine beta-synthase: CULC809_00662.
- L-Serine => L-Tryptophan. L-Serine + Indoleglycerol phosphate <=> L-Tryptophan + D-Glyceraldehyde 3-phosphate + H2O (R02722, EC 4.2.1.20). Catalysed by tryptophan synthase alpha chain: trpA (CULC809_02176); tryptophan synthase beta chain: trpB (CULC809_02175).
- D-Glycerate => 2-Phospho-D-glycerate. D-Glycerate + ATP <=> 2-Phospho-D-glycerate + ADP (R08572, EC 2.7.1.165). Catalysed by glycerate 2-kinase: CULC809_01446.
- 2-Phospho-D-glycerate <=> 3-Phospho-D-glycerate (R01518, EC 5.4.2.11). Catalysed by 2,3-bisphosphoglycerate-dependent phosphoglycerate mutase: gpmA (CULC809_00301).

[Compounds on the reference map, across all species]
CO2; Ammonia; Pyruvate; Glycine; Glyoxylate; L-Aspartate; L-Serine; L-Tryptophan; L-Cysteine; Tetrahydrofolate; 2-Oxobutanoate; Choline; 5,10-Methylenetetrahydrofolate; Hydroxypyruvate; L-Threonine; 3-Phospho-D-glycerate; Sarcosine; D-Glycerate; L-Homoserine; Creatine; 5-Aminolevulinate; L-Aspartate 4-semialdehyde; Methylglyoxal; Betaine aldehyde; Guanidinoacetate; 2-Phospho-D-glycerate; Betaine; D-Serine; 1,3-Diaminopropane; O-Phospho-L-serine; N,N-Dimethylglycine; O-Phospho-L-homoserine; [Protein]-S8-aminomethyldihydrolipoyllysine; Aminoacetone; Lipoylprotein; L-Cystathionine; Phosphatidylserine; Dihydrolipoylprotein; 4-Phospho-L-aspartate; (R)-1-Aminopropan-2-ol; 3-Phosphonooxypyruvate; L-2,4-Diaminobutanoate; L-2-Amino-3-oxobutanoic acid; L-Allothreonine; Ectoine; N(gamma)-Acetyldiaminobutyrate; 5-Hydroxyectoine; N(alpha)-Acetyl-L-2,4-diaminobutyrate

The pathway described above: Glycine, serine and threonine metabolism - Corynebacterium ulcerans 809
KEGG pathway cuc00260
Class: Metabolism > Amino acid metabolism

Serine is derived from 3-phospho-D-glycerate, an intermediate of glycolysis, and glycine is derived from serine. Threonine is an essential amino acid, which animals cannot synthesize. In bacteria and plants, threonine is derived from aspartate.

[Modules complete in this genome]
- Serine biosynthesis, glycerate-3P => serine (M00020)
- Threonine biosynthesis, aspartate => homoserine => threonine (M00018)
- Betaine biosynthesis, choline => betaine (M00555)
- Glycine cleavage system (M00621)

[Related pathways]
- Glycolysis / Gluconeogenesis; Citrate cycle (TCA cycle); Purine metabolism; Alanine, aspartate and glutamate metabolism; Cysteine and methionine metabolism; Valine, leucine and isoleucine biosynthesis; Lysine biosynthesis; Arginine and proline metabolism; Cyanoamino acid metabolism; D-Amino acid metabolism; Glycerophospholipid metabolism; Sphingolipid metabolism; Pyruvate metabolism; Glyoxylate and dicarboxylate metabolism; Propanoate metabolism; Methane metabolism; Porphyrin metabolism; Sulfur metabolism
